Organism: Mus musculus
Source: Rat Genome Database disease ontology annotations
Evidence codes: ISO sequence orthology

Genes annotated directly (3):
- Ltbp3 (latent transforming growth factor beta binding protein 3): ISO from CTD PMID:11790802
- Tbce (tubulin-specific chaperone E): ISO from CTD PMID:12389028
- Mill1 (MHC I like leukocyte 1): ISO PMID:39674021

Further genes annotated to more specific terms (48):
Amer1 Ank Axin1 Ca2 Ccdc154 Cd36 Cebpa Clcn7 Clcnkb Col9a3 Csf1 Csf1r Ctsk Eln Fam20c Fermt3 Fos Fosl1 Ghr Gja1 Ikbkg Jun Lemd3 Lrp5 Lrrk1
Maneal Map2k1 Map3k7 Mitf Nup160 Ostm1 Plekhm1 Polr3a Polr3b Prelp Scn2a Slc39a14 Slc4a2 Snx10 Sost Ssu72 Tcirg1 Tgfb1 Tgfb2 Tmem53 Tnfrsf11a Tnfsf11 Wfs1

Disease: osteosclerosis
A bone remodeling disease that results in abnormal elevated bone density or mass.
Identifier: DOID:4254
Synonyms: osteoscleroses
Parent terms: is a bone remodeling disease
Child terms with annotated genes: hypomyelinating leukodystrophy 8 (2); osteopathia striata with cranial sclerosis (1); craniodiaphyseal dysplasia (3); craniometaphyseal dysplasia (2); Worth syndrome (1); osteosclerotic metaphyseal dysplasia (1); Osteopoikilosis (2); osteopetrosis (30); melorheostosis (2); Camurati-Engelmann disease (4); Raine Syndrome (1); Forney Robinson Pascoe Syndrome (1); Hyperostosis Cranialis Interna (1); Dysosteosclerosis (2)
